Pathway: Valine, leucine and isoleucine degradation - Merops nubicus (carmine bee-eater)
KEGG pathway mnb00280
Organism: Merops nubicus (carmine bee-eater) (Eukaryotes > Animals > Birds > other Telluraves)
The steps and any description are KEGG's general ones. This genome's genes are matched to them by orthology.
Class: Metabolism > Amino acid metabolism

[Propanoyl-CoA metabolism, propanoyl-CoA => succinyl-CoA (module M00741, complete in this genome)]
1) Propanoyl-CoA => (S)-Methylmalonyl-CoA. ATP + Propanoyl-CoA + HCO3- <=> ADP + Orthophosphate + (S)-Methylmalonyl-CoA (R01859, EC 6.4.1.3). Catalysed by propionyl-CoA carboxylase alpha subunit: PCCA (103777225); propionyl-CoA carboxylase beta subunit: PCCB (103777160).
2) (S)-Methylmalonyl-CoA <=> (R)-Methylmalonyl-CoA. (R)-Methylmalonyl-CoA <=> (S)-Methylmalonyl-CoA (R02765, EC 5.1.99.1). Catalysed by methylmalonyl-CoA/ethylmalonyl-CoA epimerase: MCEE (103778164).
3) (R)-Methylmalonyl-CoA <=> Succinyl-CoA (R00833, EC 5.4.99.2). Catalysed by methylmalonyl-CoA mutase: MMUT (103768172).

[Leucine degradation, leucine => acetoacetate + acetyl-CoA (module M00036, partly present)]
1) L-Leucine <=> 4-Methyl-2-oxopentanoate. L-Leucine + 2-Oxoglutarate <=> 4-Methyl-2-oxopentanoate + L-Glutamate (R01090, EC 2.6.1.42). Catalysed by branched-chain amino acid aminotransferase: 103771766.
2) 4-Methyl-2-oxopentanoate + Enzyme N6-(lipoyl)lysine => [Dihydrolipoyllysine-residue (2-methylpropanoyl)transferase] S-(3-methylbutanoyl)dihydrolipoyllysine. 4-Methyl-2-oxopentanoate + Thiamin diphosphate <=> 3-Methyl-1-hydroxybutyl-ThPP + CO2 (R07601, EC 1.2.4.4). Catalysed by 2-oxoisovalerate dehydrogenase E1 component subunit beta: BCKDHB (103776804). Then: 3-Methyl-1-hydroxybutyl-ThPP + Enzyme N6-(lipoyl)lysine <=> [Dihydrolipoyllysine-residue (2-methylpropanoyl)transferase] S-(3-methylbutanoyl)dihydrolipoyllysine + Thiamin diphosphate (R07602, EC 1.2.4.4). Catalysed by 2-oxoisovalerate dehydrogenase E1 component subunit beta: BCKDHB.
3) [Dihydrolipoyllysine-residue (2-methylpropanoyl)transferase] S-(3-methylbutanoyl)dihydrolipoyllysine => 3-Methylbutanoyl-CoA + Enzyme N6-(dihydrolipoyl)lysine. 3-Methylbutanoyl-CoA + Enzyme N6-(dihydrolipoyl)lysine <=> CoA + [Dihydrolipoyllysine-residue (2-methylpropanoyl)transferase] S-(3-methylbutanoyl)dihydrolipoyllysine (R04097, EC 2.3.1.168). Catalysed by 2-oxoisovalerate dehydrogenase E2 component (dihydrolipoyl transacylase): DBT (103770879).
4) Enzyme N6-(dihydrolipoyl)lysine => Enzyme N6-(lipoyl)lysine. Enzyme N6-(dihydrolipoyl)lysine + NAD+ <=> Enzyme N6-(lipoyl)lysine + NADH + H+ (R07618, EC 1.8.1.4). Catalysed by dihydrolipoyl dehydrogenase: DLD (103774457).
5) From the product of step 3: 3-Methylbutanoyl-CoA => 3-Methylcrotonyl-CoA. 3-Methylbutanoyl-CoA + FAD <=> 3-Methylcrotonyl-CoA + FADH2 (R04095, EC 1.3.8.4, 1.3.8.7). Catalysed by acyl-CoA dehydrogenase: ACADM (103779791); isovaleryl-CoA dehydrogenase: IVD (103775205).
6) 3-Methylcrotonyl-CoA => 3-Methylglutaconyl-CoA. ATP + 3-Methylcrotonyl-CoA + HCO3- <=> ADP + Orthophosphate + 3-Methylglutaconyl-CoA (R04138, EC 6.4.1.4). Catalysed by 3-methylcrotonyl-CoA carboxylase alpha subunit: MCCC1 (103769987); 3-methylcrotonyl-CoA carboxylase beta subunit: 103769001, MCCC2 (103773676).
7) 3-Methylglutaconyl-CoA <=> (S)-3-Hydroxy-3-methylglutaryl-CoA. Reaction R02085. No gene is listed for this step.
8) (S)-3-Hydroxy-3-methylglutaryl-CoA => Acetoacetate. (S)-3-Hydroxy-3-methylglutaryl-CoA <=> Acetyl-CoA + Acetoacetate (R01360, EC 4.1.3.4). Catalysed by hydroxymethylglutaryl-CoA lyase: HMGCLL1 (103778468), HMGCL (103781103).

[Further reactions]
- 3-Methyl-2-oxobutanoic acid + Thiamin diphosphate => 2-Methyl-1-hydroxypropyl-ThPP. 3-Methyl-2-oxobutanoic acid + Thiamin diphosphate <=> 2-Methyl-1-hydroxypropyl-ThPP + CO2 (R07599, EC 1.2.4.4). Catalysed by 2-oxoisovalerate dehydrogenase E1 component subunit beta: BCKDHB.
- 2-Methyl-1-hydroxypropyl-ThPP + Enzyme N6-(lipoyl)lysine <=> [Dihydrolipoyllysine-residue (2-methylpropanoyl)transferase] S-(2-methylpropanoyl)dihydrolipoyllysine + Thiamin diphosphate (R07600, EC 1.2.4.4). Catalysed by 2-oxoisovalerate dehydrogenase E1 component subunit beta: BCKDHB.
- (S)-3-Methyl-2-oxopentanoic acid + Thiamin diphosphate => 2-Methyl-1-hydroxybutyl-ThPP. (S)-3-Methyl-2-oxopentanoic acid + Thiamin diphosphate <=> 2-Methyl-1-hydroxybutyl-ThPP + CO2 (R07603, EC 1.2.4.4). Catalysed by 2-oxoisovalerate dehydrogenase E1 component subunit beta: BCKDHB.
- Enzyme N6-(lipoyl)lysine + 2-Methyl-1-hydroxybutyl-ThPP => [Dihydrolipoyllysine-residue (2-methylpropanoyl)transferase] S-(2-methylbutanoyl)dihydrolipoyllysine + Thiamin diphosphate. 2-Methyl-1-hydroxybutyl-ThPP + Enzyme N6-(lipoyl)lysine <=> [Dihydrolipoyllysine-residue (2-methylpropanoyl)transferase] S-(2-methylbutanoyl)dihydrolipoyllysine + Thiamin diphosphate (R07604, EC 1.2.4.4). Catalysed by 2-oxoisovalerate dehydrogenase E1 component subunit beta: BCKDHB.
- [Dihydrolipoyllysine-residue (2-methylpropanoyl)transferase] S-(2-methylbutanoyl)dihydrolipoyllysine => (S)-2-Methylbutanoyl-CoA + Enzyme N6-(dihydrolipoyl)lysine. (S)-2-Methylbutanoyl-CoA + Enzyme N6-(dihydrolipoyl)lysine <=> CoA + [Dihydrolipoyllysine-residue (2-methylpropanoyl)transferase] S-(2-methylbutanoyl)dihydrolipoyllysine (R03174, EC 2.3.1.168). Catalysed by 2-oxoisovalerate dehydrogenase E2 component (dihydrolipoyl transacylase): DBT.
- (S)-2-Methylbutanoyl-CoA => 2-Methylbut-2-enoyl-CoA. (S)-2-Methylbutanoyl-CoA + Acceptor <=> 2-Methylbut-2-enoyl-CoA + Reduced acceptor (R03172, EC 1.3.8.1, 1.3.8.5, 1.3.8.7). Catalysed by butyryl-CoA dehydrogenase: ACADS (103776636); acyl-CoA dehydrogenase: ACADM; short-chain 2-methylacyl-CoA dehydrogenase: ACADSB (103770781).
- 2-Methylbut-2-enoyl-CoA => (2S,3S)-3-Hydroxy-2-methylbutanoyl-CoA. (2S,3S)-3-Hydroxy-2-methylbutanoyl-CoA <=> 2-Methylbut-2-enoyl-CoA + H2O (R04204, EC 4.2.1.17). Catalysed by enoyl-CoA hydratase: ECHS1 (103772085); enoyl-CoA hydratase / 3-hydroxyacyl-CoA dehydrogenase / 3,2-trans-enoyl-CoA isomerase: EHHADH (103776383); enoyl-CoA hydratase / long-chain 3-hydroxyacyl-CoA dehydrogenase: HADHA (103775594).
- (2S,3S)-3-Hydroxy-2-methylbutanoyl-CoA <=> 2-Methylacetoacetyl-CoA. (2S,3S)-3-Hydroxy-2-methylbutanoyl-CoA + NAD+ <=> 2-Methylacetoacetyl-CoA + NADH + H+ (R04203, EC 1.1.1.35). Catalysed by 3-hydroxyacyl-CoA dehydrogenase: HADH (103775199); enoyl-CoA hydratase / 3-hydroxyacyl-CoA dehydrogenase / 3,2-trans-enoyl-CoA isomerase: EHHADH.
- 2-Methylacetoacetyl-CoA => Propanoyl-CoA + Acetyl-CoA. Propanoyl-CoA + Acetyl-CoA <=> CoA + 2-Methylacetoacetyl-CoA (R00927, EC 2.3.1.16). Catalysed by acetyl-CoA acyltransferase 2: ACAA2 (103777496); acetyl-CoA acyltransferase: HADHB (103772204); acetyl-CoA acyltransferase 1: ACAA1 (103776841).
- Acetyl-CoA <=> Acetoacetyl-CoA. 2 Acetyl-CoA <=> CoA + Acetoacetyl-CoA (R00238, EC 2.3.1.16, 2.3.1.9). Catalysed by acetyl-CoA C-acetyltransferase: ACAT1 (103777629), ACAT2 (103781759); acetyl-CoA acyltransferase 2: ACAA2; acetyl-CoA acyltransferase: HADHB; acetyl-CoA acyltransferase 1: ACAA1.
- Acetyl-CoA + Acetoacetyl-CoA => (S)-3-Hydroxy-3-methylglutaryl-CoA. (S)-3-Hydroxy-3-methylglutaryl-CoA + CoA <=> Acetyl-CoA + H2O + Acetoacetyl-CoA (R01978, EC 2.3.3.10). Catalysed by hydroxymethylglutaryl-CoA synthase: HMGCS1 (103772253), HMGCS2 (103775637).
- [Dihydrolipoyllysine-residue (2-methylpropanoyl)transferase] S-(2-methylpropanoyl)dihydrolipoyllysine => 2-Methylpropanoyl-CoA + Enzyme N6-(dihydrolipoyl)lysine. 2-Methylpropanoyl-CoA + Enzyme N6-(dihydrolipoyl)lysine <=> CoA + [Dihydrolipoyllysine-residue (2-methylpropanoyl)transferase] S-(2-methylpropanoyl)dihydrolipoyllysine (R02662, EC 2.3.1.168). Catalysed by 2-oxoisovalerate dehydrogenase E2 component (dihydrolipoyl transacylase): DBT.
- 2-Methylpropanoyl-CoA => 2-Methylprop-2-enoyl-CoA. 2-Methylpropanoyl-CoA + Acceptor <=> 2-Methylprop-2-enoyl-CoA + Reduced acceptor (R02661, EC 1.3.8.1, 1.3.8.5, 1.3.8.7, 1.3.99.-). Catalysed by butyryl-CoA dehydrogenase: ACADS; acyl-CoA dehydrogenase: ACADM; short-chain 2-methylacyl-CoA dehydrogenase: ACADSB; isobutyryl-CoA dehydrogenase: ACAD8 (103771263).
- 2-Methylprop-2-enoyl-CoA => (S)-3-Hydroxyisobutyryl-CoA. 2-Methylprop-2-enoyl-CoA + H2O <=> (S)-3-Hydroxyisobutyryl-CoA (R04224, EC 4.2.1.17). Catalysed by enoyl-CoA hydratase: ECHS1; enoyl-CoA hydratase / 3-hydroxyacyl-CoA dehydrogenase / 3,2-trans-enoyl-CoA isomerase: EHHADH; enoyl-CoA hydratase / long-chain 3-hydroxyacyl-CoA dehydrogenase: HADHA.
- (S)-3-Hydroxyisobutyryl-CoA => (S)-3-Hydroxyisobutyrate. (S)-3-Hydroxyisobutyryl-CoA + H2O <=> CoA + (S)-3-Hydroxyisobutyrate (R05064, EC 3.1.2.4). Catalysed by 3-hydroxyisobutyryl-CoA hydrolase: HIBCH (103778836).
- (S)-3-Hydroxyisobutyrate <=> (S)-Methylmalonate semialdehyde. (S)-3-Hydroxyisobutyrate + NAD+ <=> (S)-Methylmalonate semialdehyde + NADH + H+ (R05066, EC 1.1.1.31). Catalysed by 3-hydroxyisobutyrate dehydrogenase: 103768391.
- (S)-Methylmalonate semialdehyde => Methylmalonate. (S)-Methylmalonate semialdehyde + NAD+ + H2O <=> Methylmalonate + NADH + H+ (R03869, EC 1.2.1.3). Catalysed by aldehyde dehydrogenase (NAD+): ALDH2 (103773161); aldehyde dehydrogenase family 9 member A1: ALDH9A1 (103778612); aldehyde dehydrogenase family 7 member A1: ALDH7A1 (103781508).
- Methylmalonate => (R)-Methylmalonyl-CoA. Methylmalonate + CoA + ATP <=> (R)-Methylmalonyl-CoA + AMP + Diphosphate (R03383, EC 6.2.1.-). Catalysed by malonyl-CoA/methylmalonyl-CoA synthetase: 103782423.
- (S)-Methylmalonate semialdehyde => Methylmalonate. Methylmalonate + Hydrogen peroxide <=> (S)-Methylmalonate semialdehyde + Oxygen + H2O (R03871, EC 1.2.3.1). Catalysed by aldehyde oxidase: AOX1 (103779598).
- 3-Methylcrotonyl-CoA <=> 3-Hydroxyisovaleryl-CoA. 3-Hydroxyisovaleryl-CoA <=> 3-Methylcrotonyl-CoA + H2O (R04137, EC 4.2.1.17). Catalysed by enoyl-CoA hydratase: ECHS1; enoyl-CoA hydratase / 3-hydroxyacyl-CoA dehydrogenase / 3,2-trans-enoyl-CoA isomerase: EHHADH; enoyl-CoA hydratase / long-chain 3-hydroxyacyl-CoA dehydrogenase: HADHA.
- Acetoacetate <=> Acetoacetyl-CoA. Succinyl-CoA + Acetoacetate <=> Succinate + Acetoacetyl-CoA (R00410, EC 2.8.3.5). Catalysed by 3-oxoacid CoA-transferase: OXCT1 (103773983).
- Acetoacetate => Acetoacetyl-CoA. ATP + Acetoacetate + CoA <=> AMP + Diphosphate + Acetoacetyl-CoA (R01357, EC 6.2.1.16). Catalysed by acetoacetyl-CoA synthetase: AACS (103779960).
- L-Valine <=> 3-Methyl-2-oxobutanoic acid. L-Valine + 2-Oxoglutarate <=> 3-Methyl-2-oxobutanoic acid + L-Glutamate (R01214, EC 2.6.1.42). Catalysed by branched-chain amino acid aminotransferase: 103771766.
- (R)-3-Amino-2-methylpropanoate <=> 2-Methyl-3-oxopropanoate. (R)-3-Amino-2-methylpropanoate + Pyruvate <=> 2-Methyl-3-oxopropanoate + L-Alanine (R02050, EC 2.6.1.40). Catalysed by alanine-glyoxylate transaminase / (R)-3-amino-2-methylpropionate-pyruvate transaminase: AGXT2 (103773778).
- 2-Methyl-3-oxopropanoate => Propanoyl-CoA. 2-Methyl-3-oxopropanoate + CoA + NAD+ <=> Propanoyl-CoA + CO2 + NADH + H+ (R00922, EC 1.2.1.27). Catalysed by malonate-semialdehyde dehydrogenase (acetylating) / methylmalonate-semialdehyde dehydrogenase: ALDH6A1 (103782416).
- L-Isoleucine => (S)-3-Methyl-2-oxopentanoic acid. L-Isoleucine + H2O + Oxygen <=> (S)-3-Methyl-2-oxopentanoic acid + Ammonia + Hydrogen peroxide (R02197, EC 1.4.3.2). Catalysed by L-amino-acid oxidase: IL4I1 (103772568).
- L-Isoleucine <=> (S)-3-Methyl-2-oxopentanoic acid. L-Isoleucine + 2-Oxoglutarate <=> (S)-3-Methyl-2-oxopentanoic acid + L-Glutamate (R02199, EC 2.6.1.42). Catalysed by branched-chain amino acid aminotransferase: 103771766.
- L-3-Aminoisobutanoate <=> (S)-Methylmalonate semialdehyde. L-3-Aminoisobutanoate + 2-Oxoglutarate <=> (S)-Methylmalonate semialdehyde + L-Glutamate (R04188, EC 2.6.1.22). Catalysed by 4-aminobutyrate aminotransferase / (S)-3-amino-2-methylpropionate transaminase: ABAT (103770098).

[Modules complete in this genome]
- Propanoyl-CoA metabolism, propanoyl-CoA => succinyl-CoA (M00741)
